Fatty acid degradation in Toxoplasma gondii ME49
Subsystem of Path2Models BMID000000140399, a genome-scale metabolic model of Toxoplasma gondii ME49. It holds 26 reactions and 13 genes.
The model assigns no subsystems; reactions are grouped by the KEGG pathway of their KEGG reaction, so a group may be only a fragment of its pathway. Arrows are two-way because the pipeline did not curate directions.

1. (S)-Hydroxydecanoyl-CoA hydro-lyase (MNXR1868_i), EC 4.2.1.17, 4.2.1.74
   H2O + trans-dec-2-enoyl-CoA <-> (S)-3-hydroxydecanoyl-CoA  (intracellular)
   Genes: TGME49_317705 [TGME49_117700]

2. (S)-Hydroxyhexanoyl-CoA hydro-lyase (MNXR1866_i), EC 4.2.1.-, 4.2.1.17, 4.2.1.74
   H2O + trans-hex-2-enoyl-CoA <-> (S)-3-hydroxyhexanoyl-CoA  (intracellular)
   Genes: TGME49_317705 [TGME49_117700]

3. Hexanoyl-CoA:(acceptor) 2,3-oxidoreductase (MNXR54961_i), EC 1.3.3.6, 1.3.8.1, 1.3.8.7, 1.3.8.8, 1.3.99.-, 1.3.99.13, 1.3.99.2, 1.3.99.3
   H(+) + FADH2 + trans-hex-2-enoyl-CoA <-> H(+) + hexanoyl-CoA + FAD  (intracellular)
   Genes: TGME49_266270 [TGME49_066270] or TGME49_247500 [TGME49_047500]

4. Hexanoyl-CoA:acetyl-CoA C-acyltransferase (MNXR344_i), EC 2.3.1.155, 2.3.1.16, 2.3.1.9
   CoA + 3-oxooctanoyl-CoA <-> acetyl-CoA(4-) + hexanoyl-CoA  (intracellular)
   Genes: TGME49_273740 [TGME49_073740]

5. butanoyl-CoA:acetyl-CoA C-butanoyltransferase (MNXR343_i), EC 2.3.1.155, 2.3.1.16, 2.3.1.9
   CoA + 3-oxohexanoyl-CoA <-> acetyl-CoA(4-) + butanoyl-CoA  (intracellular)
   Genes: TGME49_301120 [TGME49_101120] or TGME49_273740 [TGME49_073740]

6. Octanoyl-CoA:acetyl-CoA C-acyltransferase (MNXR345_i), EC 2.3.1.155, 2.3.1.16, 2.3.1.9
   CoA + 3-oxodecanoyl-CoA <-> acetyl-CoA(4-) + octanoyl-CoA(4-)  (intracellular)
   Genes: TGME49_273740 [TGME49_073740]

7. Decanoyl-CoA:acetyl-CoA C-acyltransferase (MNXR346_i), EC 2.3.1.155, 2.3.1.16, 2.3.1.9
   CoA + 3-oxolauroyl-CoA <-> acetyl-CoA(4-) + decanoyl-CoA  (intracellular)
   Genes: TGME49_273740 [TGME49_073740]

8. Lauroyl-CoA:acetyl-CoA C-acyltransferase (MNXR347_i), EC 2.3.1.155, 2.3.1.16, 2.3.1.9
   CoA + 3-oxotetradecanoyl-CoA <-> acetyl-CoA(4-) + lauroyl-CoA(4-)  (intracellular)
   Genes: TGME49_273740 [TGME49_073740]

9. myristoyl-CoA:acetylCoA C-myristoyltransferase (MNXR348_i), EC 2.3.1.155, 2.3.1.16, 2.3.1.9
   CoA + 3-oxopalmitoyl-CoA(4-) <-> acetyl-CoA(4-) + myristoyl-CoA(4-)  (intracellular)
   Genes: TGME49_273740 [TGME49_073740]

10. Acetyl-CoA:acetyl-CoA C-acetyltransferase (MNXR341_i), EC 2.3.1.16, 2.3.1.9
   CoA + acetoacetyl-CoA(4-) <-> 2 acetyl-CoA(4-)  (intracellular)
   Genes: TGME49_301120 [TGME49_101120]

11. Tetradecanoyl-CoA:(acceptor) 2,3-oxidoreductase (MNXR54965_i), EC 1.3.3.6, 1.3.8.7, 1.3.8.8, 1.3.8.9, 1.3.99.-, 1.3.99.13, 1.3.99.3
   H(+) + myristoyl-CoA(4-) + FAD <-> H(+) + FADH2 + trans-tetradec-2-enoyl-CoA  (intracellular)
   Genes: TGME49_247500 [TGME49_047500]

12. (S)-3-Hydroxytetradecanoyl-CoA hydro-lyase (MNXR1870_i), EC 4.2.1.17, 4.2.1.74
   H2O + trans-tetradec-2-enoyl-CoA <-> (S)-3-hydroxytetradecanoyl-CoA  (intracellular)
   Genes: TGME49_317705 [TGME49_117700]

13. Lauroyl-CoA:(acceptor) 2,3-oxidoreductase (MNXR54964_i), EC 1.3.3.6, 1.3.8.7, 1.3.8.8, 1.3.99.-, 1.3.99.13, 1.3.99.3
   H(+) + lauroyl-CoA(4-) + FAD <-> H(+) + FADH2 + trans-dodec-2-enoyl-CoA(4-)  (intracellular)
   Genes: TGME49_247500 [TGME49_047500]

14. (S)-3-Hydroxydodecanoyl-CoA hydro-lyase (MNXR1869_i), EC 4.2.1.17, 4.2.1.74
   H2O + trans-dodec-2-enoyl-CoA(4-) <-> (S)-3-hydroxylauroyl-CoA  (intracellular)
   Genes: TGME49_317705 [TGME49_117700]

15. Decanoyl-CoA:(acceptor) 2,3-oxidoreductase (MNXR54963_i), EC 1.3.3.6, 1.3.8.7, 1.3.8.8, 1.3.99.-, 1.3.99.13, 1.3.99.3
   H(+) + FADH2 + trans-dec-2-enoyl-CoA <-> H(+) + decanoyl-CoA + FAD  (intracellular)
   Genes: TGME49_247500 [TGME49_047500]

16. Octanoyl-CoA:oxygen 2-oxidoreductase (MNXR54962_i), EC 1.3.3.6, 1.3.8.7, 1.3.8.8, 1.3.99.-, 1.3.99.13, 1.3.99.3
   H(+) + octanoyl-CoA(4-) + FAD <-> H(+) + FADH2 + trans-oct-2-enoyl-CoA  (intracellular)
   Genes: TGME49_247500 [TGME49_047500]

17. (S)-Hydroxyoctanoyl-CoA hydro-lyase (MNXR1867_i), EC 4.2.1.17, 4.2.1.74
   H2O + trans-oct-2-enoyl-CoA <-> (S)-3-hydroxyoctanoyl-CoA  (intracellular)
   Genes: TGME49_317705 [TGME49_117700]

18. Butanoyl-CoA:oxygen 2-oxidoreductase (MNXR54960_i), EC 1.3.3.6, 1.3.8.1, 1.3.8.7, 1.3.99.-, 1.3.99.2, 1.3.99.3
   H(+) + crotonoyl-CoA(4-) + FADH2 <-> H(+) + butanoyl-CoA + FAD  (intracellular)
   Genes: TGME49_266270 [TGME49_066270] or TGME49_247500 [TGME49_047500]

19. (S)-3-Hydroxybutanoyl-CoA hydro-lyase (MNXR1863_i), EC 4.2.1.-, 4.2.1.116, 4.2.1.17, 4.2.1.55
   H2O + crotonoyl-CoA(4-) <-> (S)-3-hydroxybutanoyl-CoA(4-)  (intracellular)
   Genes: TGME49_317705 [TGME49_117700]

20. (S)-3-Hydroxybutanoyl-CoA:NAD+ oxidoreductase (MNXR2899_i), EC 1.1.1.157, 1.1.1.211, 1.1.1.35
   H(+) + NADH(2-) + acetoacetyl-CoA(4-) <-> (S)-3-hydroxybutanoyl-CoA(4-) + NAD(+)  (intracellular)
   Genes: TGME49_232090 [TGME49_032090]

21. primary_alcohol:NAD+ oxidoreductase (MNXR5765_i), EC 1.1.1.1, 1.1.1.71
   H(+) + NADH(2-) + aldehyde <-> NAD(+) + a primary alcohol  (intracellular)
   Genes: TGME49_311780 [TGME49_111780]

22. rubredoxin:NAD+ oxidoreductase (MNXR20782_i), EC 1.18.1.1, 1.18.1.3, 1.18.1.4
   H(+) + 2 a reduced rubredoxin + NAD(+) <-> NADH(2-) + 2 an oxidized rubredoxin  (intracellular)

23. Glutaryl-CoA:(acceptor) 2,3-oxidoreductase (decarboxylating) (MNXR55598_i), EC 1.3.8.6, 1.3.99.7
   H(+) + CO(2) + crotonoyl-CoA(4-) + FADH2 <-> 2 H(+) + glutaryl-CoA(5-) + FAD  (intracellular)
   Genes: TGME49_231900 [TGME49_031900]

24. Palmitate:CoA ligase (AMP-forming) (MNXR2003_i), EC 6.2.1.12, 6.2.1.3
   diphosphate(3-) + AMP + palmitoyl-CoA <-> palmitate + CoA + ATP  (intracellular)
   Genes: TGME49_243800 [TGME49_043800] or TGME49_247760 [TGME49_047760] or TGME49_297220 [TGME49_097220] or TGME49_310080 [TGME49_110080] or TGME49_310150 [TGME49_110150]

25. Palmitoyl-CoA:oxygen 2-oxidoreductase (MNXR54966_i), EC 1.3.3.6, 1.3.8.7, 1.3.8.8, 1.3.8.9, 1.3.99.-, 1.3.99.13, 1.3.99.3
   H(+) + palmitoyl-CoA + FAD <-> H(+) + FADH2 + (E)-hexadec-2-enoyl-CoA  (intracellular)
   Genes: TGME49_247500 [TGME49_047500]

26. (S)-3-Hydroxyhexadecanoyl-CoA hydro-lyase (MNXR1871_i), EC 4.2.1.17, 4.2.1.74
   H2O + (E)-hexadec-2-enoyl-CoA <-> (S)-3-hydroxypalmitoyl-CoA  (intracellular)
   Genes: TGME49_317705 [TGME49_117700]

Genes: TGME49_317705, TGME49_266270, TGME49_247500, TGME49_301120, TGME49_273740, TGME49_311780, TGME49_231900, TGME49_243800, TGME49_247760, TGME49_297220, TGME49_310080, TGME49_310150, TGME49_232090